L-methionine biosynthesis via salvage pathway in Veillonella criceti

Class: Amino-acid biosynthesis. Proteins placed by automatic annotation (unreviewed entries).

Sub-pathway: L-methionine from S-methyl-5-thio-alpha-D-ribose 1-phosphate
Step 1 of 6: S-methyl-5-thioribose-1-phosphate isomerase (EC 5.3.1.23). Genes: mtnA (NCTC12020_00446, A0A380NH51)
  5-(methylsulfanyl)-alpha-D-ribose 1-phosphate = 5-(methylsulfanyl)-D-ribulose 1-phosphate [RHEA:19989]
